Organism: Petunia inflata
Source: PlantRegMap (part 1 of 2)
Method: promoter scan with the factor's binding motif, no further support

Genes with the motif in their promoter (2540):
Peinf101Scf04351g00016, Peinf101Scf00413g12012, Peinf101Scf00192g02005, Peinf101Scf01570g00027, Peinf101Scf00590g08007, Peinf101Scf03659g00001, Peinf101Scf04399g00025, Peinf101Scf00930g14007, Peinf101Scf01294g05042, Peinf101Ctg13817235g00004, Peinf101Scf00076g03004, Peinf101Scf00255g02025, Peinf101Scf02062g00006, Peinf101Scf00262g03020, Peinf101Scf01633g01039, Peinf101Scf03754g01002, Peinf101Scf00423g12007, Peinf101Scf01468g04043, Peinf101Scf01380g08041, Peinf101Scf00146g12029, Peinf101Scf00734g00017, Peinf101Scf04117g00025, Peinf101Scf01175g02014, Peinf101Scf00545g01033, Peinf101Scf05179g00019,
Peinf101Scf05577g00057, Peinf101Scf00347g11011, Peinf101Scf03850g00016, Peinf101Scf00373g26010, Peinf101Scf00974g02016, Peinf101Scf02215g01024, Peinf101Scf01503g01025, Peinf101Scf01026g04005, Peinf101Scf01777g01016, Peinf101Scf05956g00020, Peinf101Scf01119g08004, Peinf101Scf01556g03032, Peinf101Scf00214g04022, Peinf101Scf02602g01011, Peinf101Scf00692g19021, Peinf101Scf00416g15001, Peinf101Scf00318g16029, Peinf101Scf01553g04012, Peinf101Scf00262g00021, Peinf101Scf02318g10009, Peinf101Scf00145g24008, Peinf101Scf02326g02034, Peinf101Scf00150g03014, Peinf101Scf00961g06020, Peinf101Scf00175g05008,
Peinf101Scf00047g02006, Peinf101Scf01186g04023, Peinf101Scf02008g05020, Peinf101Scf00073g21030, Peinf101Scf00224g09003, Peinf101Scf01533g05092, Peinf101Scf03025g00022, Peinf101Scf00876g06026, Peinf101Scf00750g05018, Peinf101Scf00782g10046, Peinf101Scf00921g05006, Peinf101Scf02288t04001, Peinf101Scf05184g00015, Peinf101Scf01134g05001, Peinf101Scf00793g11002, Peinf101Scf01055g04002, Peinf101Scf01844g00035, Peinf101Scf00633g00018, Peinf101Scf00969g04019, Peinf101Scf00833g01018, Peinf101Scf01892g00017, Peinf101Scf00346g10002, Peinf101Scf03182g00019, Peinf101Scf02877g01039, Peinf101Scf04462g00007,
Peinf101Scf01234g07035, Peinf101Scf00506g07038, Peinf101Scf00835g01027, Peinf101Scf00572g02006, Peinf101Scf00661g03020, Peinf101Scf00645g05019, Peinf101Scf05168g00075, Peinf101Scf03522g00011, Peinf101Scf05604g00013, Peinf101Scf00336g02014, Peinf101Scf00267g06024, Peinf101Scf00382g15015, Peinf101Scf00879g03018, Peinf101Scf00623g04003, Peinf101Scf01889g07020, Peinf101Scf00738g02031, Peinf101Scf00468g02024, Peinf101Scf02026g01010, Peinf101Scf00665g22047, Peinf101Scf00506g02014, Peinf101Scf01047g01005, Peinf101Scf01063g03016, Peinf101Scf00793g04006, Peinf101Scf01658g01013, Peinf101Scf00670g03018,
Peinf101Scf00439g04013, Peinf101Scf00421g28015, Peinf101Scf01514g00016, Peinf101Scf01271g00014, Peinf101Scf01142g09038, Peinf101Scf00960g03008, Peinf101Scf03185g00003, Peinf101Scf00193g20001, Peinf101Scf01850g01002, Peinf101Scf01073g00011, Peinf101Scf00708g03032, Peinf101Scf00359g01025, Peinf101Scf00265g03005, Peinf101Scf00871g12007, Peinf101Scf01502g04016, Peinf101Scf04719g00010, Peinf101Scf02712t01001, Peinf101Scf04944g00010, Peinf101Scf00230g00014, Peinf101Scf00883g13004, Peinf101Scf02425g00011, Peinf101Scf04328g00021, Peinf101Scf06610g00027, Peinf101Scf01063g03017, Peinf101Scf01349g01010,
Peinf101Scf00187g04028, Peinf101Scf06744g00002, Peinf101Scf00475t10001, Peinf101Scf00244g11013, Peinf101Scf06704g00008, Peinf101Scf02707g00017, Peinf101Scf03048g00004, Peinf101Scf00231g06014, Peinf101Scf01271g02040, Peinf101Scf00664g10025, Peinf101Scf01921g00008, Peinf101Scf00441g08007, Peinf101Scf02046g00011, Peinf101Scf01063g03015, Peinf101Scf01633g11062, Peinf101Scf00236g16017, Peinf101Scf00198g00002, Peinf101Scf00244g00019, Peinf101Scf00753g18019, Peinf101Scf01164g03016, Peinf101Ctg13676261g00003, Peinf101Scf00732g00016, Peinf101Scf02701g02008, Peinf101Scf01602g04028, Peinf101Scf01077g01018,
Peinf101Scf00778g09010, Peinf101Scf00545g00027, Peinf101Scf02279g02025, Peinf101Scf02206g02019, Peinf101Scf02720g00005, Peinf101Scf00255t06002, Peinf101Scf00019g03019, Peinf101Scf00078g00023, Peinf101Scf04653g00001, Peinf101Scf00146g15038, Peinf101Scf00049g04030, Peinf101Scf01073g01006, Peinf101Scf00091g16013, Peinf101Scf00661g00018, Peinf101Scf01368g02013, Peinf101Scf01724g04009, Peinf101Scf00010g04013, Peinf101Scf02089g02020, Peinf101Scf00889g15042, Peinf101Scf02043g00013, Peinf101Scf00145g22013, Peinf101Scf00962g26058, Peinf101Scf00835g07013, Peinf101Scf00073g06023, Peinf101Scf00221g11014,
Peinf101Scf01786t05001, Peinf101Scf01117g09014, Peinf101Scf00227g00003, Peinf101Scf00782g17041, Peinf101Scf00255t06014, Peinf101Scf03193g02004, Peinf101Scf01537g01033, Peinf101Scf00631g05002, Peinf101Scf03265g00017, Peinf101Scf01555g00020, Peinf101Scf02571g00011, Peinf101Scf02898g01023, Peinf101Scf00152g02017, Peinf101Scf03185t00001, Peinf101Scf03272g00005, Peinf101Scf01155g04031, Peinf101Scf01271t04001, Peinf101Scf00337g05006, Peinf101Scf00506g02038, Peinf101Scf01326g04019, Peinf101Scf00985g08016, Peinf101Scf03519g00018, Peinf101Scf00925g06023, Peinf101Scf01061g05016, Peinf101Scf04241g00013,
Peinf101Scf00650g29065, Peinf101Scf02631g02019, Peinf101Scf00482g02016, Peinf101Scf00146g03027, Peinf101Scf01282g01011, Peinf101Scf01775g04036, Peinf101Scf02317g00039, Peinf101Scf05095g01042, Peinf101Scf01380g02032, Peinf101Scf00318g14016, Peinf101Scf00056g01015, Peinf101Scf00255t06025, Peinf101Scf02312g02018, Peinf101Scf03531g00030, Peinf101Scf00765g06001, Peinf101Scf20133g00001, Peinf101Scf00284g02003, Peinf101Scf00137g01018, Peinf101Scf01037g04011, Peinf101Scf00236g08024, Peinf101Scf00914g07037, Peinf101Scf00962g18042, Peinf101Scf01201g03015, Peinf101Scf07165g00008, Peinf101Scf08693g00024,
Peinf101Scf01432g02010, Peinf101Scf00357g11022, Peinf101Scf00839g02017, Peinf101Scf00610g10006, Peinf101Scf00724g00017, Peinf101Scf00197g12027, Peinf101Scf01482g11048, Peinf101Scf01593g04023, Peinf101Scf00317g01026, Peinf101Scf01134g06001, Peinf101Scf04526g00013, Peinf101Scf03752g00025, Peinf101Scf01590g01001, Peinf101Scf01007g00006, Peinf101Scf02578g00002, Peinf101Scf01850g00018, Peinf101Scf01315g00018, Peinf101Scf00650g17005, Peinf101Scf00191g35001, Peinf101Scf01533g01011, Peinf101Scf00318g03008, Peinf101Scf02456g00014, Peinf101Scf00219g04009, Peinf101Scf03369g00014, Peinf101Scf00750g01006,
Peinf101Scf01482g05032, Peinf101Scf00254g05017, Peinf101Ctg13646563g00003, Peinf101Scf02035g00042, Peinf101Scf00901g06009, Peinf101Scf00548t00001, Peinf101Scf01784g02005, Peinf101Scf00236g00006, Peinf101Scf01203g13026, Peinf101Scf00793g05015, Peinf101Scf00049g07033, Peinf101Scf00820g01035, Peinf101Scf01164g01019, Peinf101Scf02194g01016, Peinf101Scf00001g04019, Peinf101Scf00778g05010, Peinf101Scf06002g00004, Peinf101Scf00384g06022, Peinf101Scf02395g02047, Peinf101Scf02480g01010, Peinf101Scf00297g04009, Peinf101Scf02263g01006, Peinf101Scf00244g00017, Peinf101Ctg13569784t00001, Peinf101Scf03611g00009,
Peinf101Scf04102g00006, Peinf101Scf01349g06016, Peinf101Scf00820g00019, Peinf101Scf02698g01013, Peinf101Scf00434g09012, Peinf101Scf00073g08038, Peinf101Scf00223g00004, Peinf101Scf00199g08007, Peinf101Scf00888g03014, Peinf101Scf07361g00021, Peinf101Scf00990g01012, Peinf101Scf00146g17023, Peinf101Scf00594g12001, Peinf101Scf01262g06018, Peinf101Scf00601g00010, Peinf101Scf02008g03022, Peinf101Scf01190g02029, Peinf101Scf00600g05007, Peinf101Scf00670g09022, Peinf101Scf00594g02006, Peinf101Ctg13651743g00001, Peinf101Scf00102g42007, Peinf101Scf18291g00002, Peinf101Scf00898g05049, Peinf101Scf00250g02060,
Peinf101Scf00857g02014, Peinf101Scf00073g10001, Peinf101Scf00569g00010, Peinf101Scf00672g12025, Peinf101Scf04103g00077, Peinf101Scf01458g00005, Peinf101Scf02695g00031, Peinf101Scf19720g00002, Peinf101Scf03097g00035, Peinf101Scf01642g01025, Peinf101Scf00052g06026, Peinf101Scf00791t10001, Peinf101Scf03510g00001, Peinf101Scf01181g01024, Peinf101Scf00519g03005, Peinf101Scf00015g08004, Peinf101Scf00261g15002, Peinf101Scf01436g08021, Peinf101Scf00321g05018, Peinf101Scf00255t06029, Peinf101Scf01016g08022, Peinf101Scf00402g00011, Peinf101Scf00050g06017, Peinf101Scf03964g00003, Peinf101Scf02191g01025,
Peinf101Scf01632g03028, Peinf101Scf01920g00011, Peinf101Scf01320g06007, Peinf101Scf00639g02017, Peinf101Scf03456g00016, Peinf101Scf00332g00020, Peinf101Scf03344g00007, Peinf101Ctg13640667g00001, Peinf101Scf00756g02020, Peinf101Scf03038g00081, Peinf101Scf00506g04003, Peinf101Scf00265g03022, Peinf101Scf00088g03009, Peinf101Scf01142g08055, Peinf101Scf00521g04006, Peinf101Scf00445g01025, Peinf101Scf01648g06018, Peinf101Scf00809g02019, Peinf101Scf00197g20018, Peinf101Scf01271t00001, Peinf101Scf00408g01033, Peinf101Scf01035g02025, Peinf101Scf00267g07010, Peinf101Scf00259g03016, Peinf101Scf00549g00013,
Peinf101Scf00318g07022, Peinf101Scf01163g03022, Peinf101Scf00276g07025, Peinf101Scf01452g07025, Peinf101Scf00178g01013, Peinf101Scf00041g01012, Peinf101Scf01468g00039, Peinf101Scf00267g12011, Peinf101Scf00554g05010, Peinf101Scf00113g05009, Peinf101Scf00665t02001, Peinf101Scf02016g05052, Peinf101Scf04005g00001, Peinf101Scf00796g01031, Peinf101Scf02016g05006, Peinf101Scf00303g16003, Peinf101Scf00851g02017, Peinf101Scf01703g01018, Peinf101Scf00969g01025, Peinf101Scf07097g00008, Peinf101Scf00558g10018, Peinf101Scf00754g03032, Peinf101Scf00664g10005, Peinf101Scf00174t08001, Peinf101Ctg13503880g00002,
Peinf101Scf02550g00009, Peinf101Scf01164g06025, Peinf101Scf06957g00007, Peinf101Scf00962g05028, Peinf101Scf00575g04021, Peinf101Scf01689g00011, Peinf101Scf00200g15015, Peinf101Scf00962g10029, Peinf101Scf02008g04016, Peinf101Scf00056g19021, Peinf101Scf00187g03018, Peinf101Scf04098g00011, Peinf101Scf05264g00010, Peinf101Scf01997g03032, Peinf101Scf01794g01009, Peinf101Scf00457g07001, Peinf101Scf20573g00010, Peinf101Scf01709g00007, Peinf101Scf00582g03026, Peinf101Scf00465g01003, Peinf101Scf01110g00002, Peinf101Scf01853g03037, Peinf101Scf00357g07026, Peinf101Scf00734g08009, Peinf101Scf05042g00001,
Peinf101Scf00423g09003, Peinf101Scf00358g04024, Peinf101Scf00557g07012, Peinf101Scf00259g03019, Peinf101Scf00962t17001, Peinf101Scf00304g01004, Peinf101Scf00120t09002, Peinf101Scf01317g12051, Peinf101Scf00567g02037, Peinf101Scf00665g17027, Peinf101Ctg13540594g00003, Peinf101Scf16889g00004, Peinf101Scf00088g03008, Peinf101Scf00214g10009, Peinf101Scf01666g04013, Peinf101Scf00284g04010, Peinf101Scf00732t00001, Peinf101Scf00244g12010, Peinf101Scf00871g06005, Peinf101Scf02876g00048, Peinf101Scf00405g15013, Peinf101Scf00056g00033, Peinf101Scf01275g04001, Peinf101Scf00973g01005, Peinf101Scf00795t03001,
Peinf101Scf00235g11015, Peinf101Scf00345g06009, Peinf101Scf00522g01001, Peinf101Scf01143g00014, Peinf101Scf00070g16002, Peinf101Scf01632g00003, Peinf101Scf00823g19012, Peinf101Scf00791g08028, Peinf101Scf00487g07022, Peinf101Scf00962g04037, Peinf101Scf01294g04017, Peinf101Scf00820g00022, Peinf101Scf00082g12019, Peinf101Scf00304g25007, Peinf101Scf04394g00020, Peinf101Scf00914g07015, Peinf101Scf00255g02031, Peinf101Scf00160g20006, Peinf101Scf02092g00004, Peinf101Scf00848g05002, Peinf101Scf08416g00005, Peinf101Scf00019g18030, Peinf101Scf00500g18026, Peinf101Scf01271g00019, Peinf101Scf00692g13004,
Peinf101Scf00793g03019, Peinf101Scf03078g00021, Peinf101Scf00737g08012, Peinf101Scf00679g12015, Peinf101Scf00373g18017, Peinf101Scf06744g00019, Peinf101Scf00567g05015, Peinf101Scf01836g09030, Peinf101Scf01267g01038, Peinf101Scf00255t06030, Peinf101Scf00411g00044, Peinf101Scf00809g06003, Peinf101Scf03448g00022, Peinf101Scf02974g00005, Peinf101Scf00835g05011, Peinf101Scf00126g03003, Peinf101Scf00962g09020, Peinf101Scf01142g01008, Peinf101Scf00258g04021, Peinf101Scf01016g07012, Peinf101Scf00408g04017, Peinf101Scf02008g01026, Peinf101Scf01609g02014, Peinf101Scf01077g18014, Peinf101Scf00120g03021,
Peinf101Scf02107g02041, Peinf101Scf00192g10046, Peinf101Scf00137t08001, Peinf101Scf01178g04008, Peinf101Scf03671g00012, Peinf101Scf00255t06016, Peinf101Scf00122g00021, Peinf101Scf01380g08058, Peinf101Scf00665g25047, Peinf101Scf01234g02023, Peinf101Scf00733g01002, Peinf101Scf04025g00034, Peinf101Scf00413g09019, Peinf101Scf01775g10019, Peinf101Scf00181g13011, Peinf101Scf01201g01019, Peinf101Scf01057g06016, Peinf101Scf00762g03014, Peinf101Scf00056g04007, Peinf101Scf01126g02029, Peinf101Scf00694g00006, Peinf101Scf00650g28031, Peinf101Scf00421t21002, Peinf101Scf01642g02023, Peinf101Scf00140g24013,
Peinf101Scf01173g08011, Peinf101Scf00620g05008, Peinf101Scf00152g11013, Peinf101Scf00434g00003, Peinf101Scf00926t05001, Peinf101Scf00261g02018, Peinf101Scf00184g01018, Peinf101Scf00493g00038, Peinf101Scf01118g03002, Peinf101Scf00762g12032, Peinf101Scf00797g18007, Peinf101Scf00650g13037, Peinf101Scf00982g06022, Peinf101Scf01933g04003, Peinf101Scf00500g13007, Peinf101Scf01426g00020, Peinf101Scf00840g00013, Peinf101Scf01186g05020, Peinf101Scf02602t01001, Peinf101Scf00959g03008, Peinf101Scf00019g01031, Peinf101Scf02016g02005, Peinf101Scf05956g00001, Peinf101Scf02030g04010, Peinf101Scf00055g06016,
Peinf101Scf00294g01016, Peinf101Scf01208g05012, Peinf101Scf02877g00036, Peinf101Scf00423g07008, Peinf101Scf00714g03016, Peinf101Scf05325g00004, Peinf101Scf00423g14012, Peinf101Scf01556g09045, Peinf101Scf09657g00002, Peinf101Scf00101g00015, Peinf101Scf05229g00025, Peinf101Scf00625g11011, Peinf101Scf00408g09011, Peinf101Scf00774g02015, Peinf101Scf01110g00010, Peinf101Scf01670g00016, Peinf101Scf00232g00011, Peinf101Scf01853g03005, Peinf101Scf01329g00001, Peinf101Scf00475g21007, Peinf101Scf01271g08024, Peinf101Scf00500g10026, Peinf101Scf00498g08026, Peinf101Scf05932g00019, Peinf101Scf07353g00030,
Peinf101Scf01065g01063, Peinf101Scf00140g18002, Peinf101Scf01044g02005, Peinf101Scf00260g07011, Peinf101Scf01234g09001, Peinf101Scf00475g10017, Peinf101Scf00594g07011, Peinf101Scf00782g10004, Peinf101Scf06304g00005, Peinf101Scf00442g02024, Peinf101Scf02496g00008, Peinf101Scf01043g06026, Peinf101Scf00395g05037, Peinf101Scf02382g02043, Peinf101Scf00506g20012, Peinf101Scf01452g12027, Peinf101Scf04562g00024, Peinf101Scf00714g04002, Peinf101Scf01271g08030, Peinf101Scf00357g07008, Peinf101Scf02339g10007, Peinf101Scf00224g11013, Peinf101Scf00584g00003, Peinf101Scf00197g29026, Peinf101Scf01632g01020,
Peinf101Scf00792g06027, Peinf101Scf00421g05006, Peinf101Scf00194g03004, Peinf101Scf00959g04032, Peinf101Scf00962g22046, Peinf101Scf01142g01041, Peinf101Scf00258g15025, Peinf101Scf01227g00005, Peinf101Scf00677g12022, Peinf101Scf00575g05025, Peinf101Scf02661g00020, Peinf101Scf00928t06001, Peinf101Scf09291g00003, Peinf101Scf00255t06015, Peinf101Scf00554g05020, Peinf101Scf05577g00078, Peinf101Scf16044g00001, Peinf101Scf01579g02004, Peinf101Scf00995g02001, Peinf101Scf00368g01002, Peinf101Scf00044g03003, Peinf101Scf00022g04034, Peinf101Scf01203g14010, Peinf101Scf03469g00017, Peinf101Scf01645g01044,
Peinf101Scf01142g07029, Peinf101Scf00116g11038, Peinf101Scf00888g03005, Peinf101Scf01964g01038, Peinf101Scf00793g14042, Peinf101Scf01082g02013, Peinf101Scf00498g02010, Peinf101Scf01452g14036, Peinf101Scf00111g00036, Peinf101Scf02030g08002, Peinf101Scf00200g13012, Peinf101Scf00811g00047, Peinf101Scf00437g06011, Peinf101Scf00498g08006, Peinf101Scf00039g18007, Peinf101Scf03371g00011, Peinf101Scf01142g03025, Peinf101Scf01307g03001, Peinf101Scf00129g02018, Peinf101Scf00606g10027, Peinf101Scf00536g14019, Peinf101Scf00120g03023, Peinf101Scf00295g07023, Peinf101Scf00145g23014, Peinf101Scf00519g07007,
Peinf101Scf00199t07001, Peinf101Scf00364g10027, Peinf101Scf00222g04021, Peinf101Scf00121g14027, Peinf101Scf02263g04006, Peinf101Scf01203g13021, Peinf101Scf00784g06015, Peinf101Scf00038g18006, Peinf101Scf00962g26068, Peinf101Scf00890g07010, Peinf101Scf01633g04034, Peinf101Scf00468g01021, Peinf101Ctg13824208g00009, Peinf101Scf01271g06030, Peinf101Scf00621g00017, Peinf101Scf01666g01019, Peinf101Scf00714g07010, Peinf101Scf00648g00002, Peinf101Scf02757g03055, Peinf101Scf02596g00035, Peinf101Scf00232g08028, Peinf101Scf00050g07012, Peinf101Scf04403g03085, Peinf101Scf01836g09003, Peinf101Scf03438g00009,
Peinf101Scf01199g02012, Peinf101Scf00373g22015, Peinf101Scf00392g01018, Peinf101Scf01369g00010, Peinf101Scf00964g00008, Peinf101Scf00835g02011, Peinf101Scf00175g15014, Peinf101Scf00383g01004, Peinf101Scf00446g00022, Peinf101Scf00710g03017, Peinf101Scf00479g01021, Peinf101Scf00872g10035, Peinf101Scf01000g00017, Peinf101Scf00857g07013, Peinf101Scf00445g19002, Peinf101Scf01294g04007, Peinf101Scf00625g11008, Peinf101Scf00782g12024, Peinf101Scf00889g09017, Peinf101Scf00261g12025, Peinf101Scf00076g05002, Peinf101Scf00066g02050, Peinf101Scf00191g25001, Peinf101Scf00170g06028, Peinf101Scf00260g11009,
Peinf101Scf02569g04025, Peinf101Scf00013g14014, Peinf101Scf01794t05002, Peinf101Scf00435g13004, Peinf101Scf00179g09008, Peinf101Scf01218g13014, Peinf101Scf01427g07009, Peinf101Scf00101t00001, Peinf101Scf01123g02011, Peinf101Scf00359t09001, Peinf101Scf01007g07013, Peinf101Scf01402g02003, Peinf101Scf01605g00012, Peinf101Scf01329g04013, Peinf101Scf00216g01013, Peinf101Scf00737g12019, Peinf101Scf01933g01025, Peinf101Scf00443g13008, Peinf101Scf00122g05028, Peinf101Scf02216g00012, Peinf101Scf01100g00007, Peinf101Scf02246g00016, Peinf101Scf06501g00008, Peinf101Scf00137g05003, Peinf101Scf00151g10020,
Peinf101Scf01155g03006, Peinf101Scf04797g00005, Peinf101Scf19161g00004, Peinf101Scf00413g08010, Peinf101Scf03754g01006, Peinf101Scf04901g00012, Peinf101Scf00070g04005, Peinf101Scf00835g05020, Peinf101Scf04311g00028, Peinf101Scf00482g04003, Peinf101Scf01889g02043, Peinf101Scf02827g00013, Peinf101Scf03510g01020, Peinf101Scf00418g01011, Peinf101Ctg13218672g00001, Peinf101Scf02312g01037, Peinf101Scf01077g19020, Peinf101Scf02030g07014, Peinf101Scf02730g00026, Peinf101Scf00120g09017, Peinf101Scf02332g01015, Peinf101Scf00170g01010, Peinf101Scf00022g05035, Peinf101Scf03414g00003, Peinf101Scf00507g15010,
Peinf101Scf01632g06032, Peinf101Scf00982g04006, Peinf101Scf01822g04005, Peinf101Scf01281g01001, Peinf101Scf00809g03018, Peinf101Scf01730g00040, Peinf101Scf00055g11027, Peinf101Scf00498g04008, Peinf101Scf01737g03039, Peinf101Scf01602g02010, Peinf101Scf01166g02014, Peinf101Scf00175g07014, Peinf101Scf01775g02034, Peinf101Scf00076g05027, Peinf101Scf00129g01021, Peinf101Scf00137g07024, Peinf101Scf00689g00015, Peinf101Scf01734g03037, Peinf101Scf00639g06008, Peinf101Scf01775g01026, Peinf101Scf03740t00010, Peinf101Scf00168g16016, Peinf101Scf00267g02032, Peinf101Scf02239g00015, Peinf101Scf01043g07018,
Peinf101Scf02661g00018, Peinf101Scf00607g00012, Peinf101Scf00384g07034, Peinf101Scf00660g03009, Peinf101Scf02135g03014, Peinf101Scf02269g00020, Peinf101Scf00457g13014, Peinf101Scf00594g21020, Peinf101Scf00661g03013, Peinf101Scf00085g26003, Peinf101Scf04901g00017, Peinf101Scf00928g05008, Peinf101Scf02105g00008, Peinf101Scf00191g46013, Peinf101Scf00471g02029, Peinf101Scf00387g00009, Peinf101Scf00405g19021, Peinf101Scf01577g04010, Peinf101Scf02627g00008, Peinf101Scf03018g00007, Peinf101Scf00590g33005, Peinf101Scf02008g05057, Peinf101Scf02285g00009, Peinf101Scf00191g33010, Peinf101Scf18978g00005,
Peinf101Scf00175g09022, Peinf101Scf00144g01012, Peinf101Scf01218g09017, Peinf101Scf00728g04013, Peinf101Scf00743g03021, Peinf101Scf00255g04004, Peinf101Scf00864g00006, Peinf101Scf00370g03013, Peinf101Scf11740g00003, Peinf101Scf04523g00015, Peinf101Scf02073g00021, Peinf101Scf01933g05012, Peinf101Scf02974g04002, Peinf101Scf02119t00001, Peinf101Scf00680g05015, Peinf101Scf00650g07035, Peinf101Scf00620g01019, Peinf101Scf00184g00009, Peinf101Scf00102g57001, Peinf101Scf00633g03022, Peinf101Scf00001g08017, Peinf101Scf01155g00009, Peinf101Scf00791g13022, Peinf101Scf00784g06008, Peinf101Scf00123g09009,
Peinf101Scf00782g10028, Peinf101Scf00001g28025, Peinf101Scf00650g11024, Peinf101Scf00261t04001, Peinf101Scf01633g10030, Peinf101Scf01198g00019, Peinf101Scf00131g07001, Peinf101Scf01804g00032, Peinf101Scf00025g00023, Peinf101Scf00404g00045, Peinf101Scf01026g01009, Peinf101Scf05251g00018, Peinf101Scf00066g02052, Peinf101Scf00571g13016, Peinf101Scf00655g16009, Peinf101Scf01969g06030, Peinf101Scf01964g00022, Peinf101Scf05888g00029, Peinf101Scf01484g00014, Peinf101Scf00766g04010, Peinf101Scf01365g02021, Peinf101Scf02710g00015, Peinf101Scf00009g24008, Peinf101Scf00590g26017, Peinf101Scf00558g10019,
Peinf101Scf02027g00014, Peinf101Scf03700g00025, Peinf101Scf00120g00011, Peinf101Scf00146g18041, Peinf101Scf00520g03004, Peinf101Scf03039g01021, Peinf101Scf00905g02011, Peinf101Scf02757g01008, Peinf101Scf01077g15004, Peinf101Scf02160g01018, Peinf101Scf06723g00012, Peinf101Scf00318g15020, Peinf101Scf00255t06021, Peinf101Scf03177g00022, Peinf101Scf00255g08022, Peinf101Scf00255t09001, Peinf101Scf02204g02017, Peinf101Scf01317g00003, Peinf101Scf04926g00024, Peinf101Scf00185g05015, Peinf101Scf05956g00019, Peinf101Scf00232g10045, Peinf101Scf01136g05008, Peinf101Scf00173g04016, Peinf101Scf01633g08025,
Peinf101Scf00525g02010, Peinf101Scf17759g00005, Peinf101Scf00682g01057, Peinf101Scf00558g00011, Peinf101Scf00101g03017, Peinf101Scf02596g00029, Peinf101Scf01533g05013, Peinf101Scf00519g05017, Peinf101Scf00064g06001, Peinf101Scf00694g10001, Peinf101Scf06369g00004, Peinf101Scf01401g01045, Peinf101Scf01368g08039, Peinf101Scf00872g15055, Peinf101Scf01822g06017, Peinf101Scf05738g00006, Peinf101Scf01442g00005, Peinf101Scf05577g00058, Peinf101Scf00044g14011, Peinf101Scf01427g00011, Peinf101Scf01969t05001, Peinf101Scf03396g00003, Peinf101Scf03738g00005, Peinf101Scf01444g00016, Peinf101Scf02661g00019,
Peinf101Scf02470g00022, Peinf101Scf00928g09012, Peinf101Scf00055g03002, Peinf101Scf00879g14013, Peinf101Scf02476g00022, Peinf101Scf01550g00006, Peinf101Scf00123g07015, Peinf101Scf01402g03041, Peinf101Scf00928g14004, Peinf101Scf01177g06003, Peinf101Scf00264g07015, Peinf101Scf00475t04001, Peinf101Scf00610g12009, Peinf101Scf01317g12071, Peinf101Scf06002g00030, Peinf101Scf00140g22014, Peinf101Scf00471g04026, Peinf101Scf01468g04061, Peinf101Scf02631g05031, Peinf101Scf00516g08011, Peinf101Scf00962g03033, Peinf101Scf00091g14017, Peinf101Scf02279g01031, Peinf101Scf00262g05020, Peinf101Scf02239g00009,
Peinf101Scf00138g02016, Peinf101Scf00063g02001, Peinf101Scf02382g09089, Peinf101Scf00540g02009, Peinf101Scf02332g01006, Peinf101Scf00122g02023, Peinf101Scf00255t06007, Peinf101Scf01077g13019, Peinf101Scf00753g01017, Peinf101Scf00001g15019, Peinf101Scf02382g08003, Peinf101Scf02757g00029, Peinf101Scf00962g11018, Peinf101Scf00597g00024, Peinf101Scf00381g03015, Peinf101Scf00086g00017, Peinf101Scf01164g08001, Peinf101Scf01117g02012, Peinf101Scf02685g01032, Peinf101Scf02545g00001, Peinf101Scf00070g15011, Peinf101Scf02326g02029, Peinf101Scf01186g02027, Peinf101Scf11671g00006, Peinf101Scf02008g05002,
Peinf101Scf01853g00003, Peinf101Scf00471g08026, Peinf101Scf00428g00018, Peinf101Scf00198g07005, Peinf101Scf00427g15001, Peinf101Scf00145g20012, Peinf101Scf00962g26073, Peinf101Scf00102g51012, Peinf101Scf01889g16007, Peinf101Scf03220g00010, Peinf101Scf01348g03021, Peinf101Scf00229g15016, Peinf101Scf00962g23006, Peinf101Scf02107g01014, Peinf101Scf01075g04001, Peinf101Scf01142g06032, Peinf101Scf01105g01005, Peinf101Scf02972g00002, Peinf101Scf02585g00012, Peinf101Scf01452g07016, Peinf101Scf00973g06046, Peinf101Scf00038g11019, Peinf101Scf00404g00049, Peinf101Scf03171g02025, Peinf101Scf01533g05067,
Peinf101Scf00655g07015, Peinf101Scf02105g01003, Peinf101Scf00289g10002, Peinf101Scf00439g00012, Peinf101Scf04090g00015, Peinf101Scf00476g05009, Peinf101Ctg13474130g00001, Peinf101Scf00576g02019, Peinf101Scf00167g01008, Peinf101Scf00824g04004, Peinf101Scf00536g14023, Peinf101Scf00255g09018, Peinf101Scf00501t03001, Peinf101Scf01254t10001, Peinf101Scf02714g00032, Peinf101Scf02089g01038, Peinf101Scf02757g00030, Peinf101Scf00256g10005, Peinf101Scf00500g12016, Peinf101Scf02008g05008, Peinf101Scf00655g12012, Peinf101Scf00567g04041, Peinf101Scf00959g12012, Peinf101Scf00500g08022, Peinf101Scf00255t06003,
Peinf101Scf00961g08049, Peinf101Scf00645g08006, Peinf101Ctg13820851g00010, Peinf101Scf00265g01036, Peinf101Scf00441g07016, Peinf101Scf00558g05019, Peinf101Scf00408g16008, Peinf101Scf00665g09014, Peinf101Scf00122t06002, Peinf101Scf01021g02001, Peinf101Scf00192g10040, Peinf101Scf00930g11010, Peinf101Scf01270g02004, Peinf101Scf00756g05009, Peinf101Scf14431g00001, Peinf101Scf01142g09036, Peinf101Scf00713g12010, Peinf101Scf00205t09001, Peinf101Scf00516g01003, Peinf101Scf01556g08050, Peinf101Scf01110g01003, Peinf101Scf00889g11011, Peinf101Scf05641g00011, Peinf101Scf01632g05023, Peinf101Scf01338g00010,
Peinf101Scf03679g00016, Peinf101Scf00500g09035, Peinf101Scf01261g00004, Peinf101Scf01741g03014, Peinf101Scf01436g10023, Peinf101Scf05966g00006, Peinf101Scf00851g00002, Peinf101Scf00035g31003, Peinf101Scf00361g09027, Peinf101Scf00071g21008, Peinf101Scf00981g01039, Peinf101Scf00061g02017, Peinf101Scf01187g01015, Peinf101Scf00445g16010, Peinf101Scf00864g03011, Peinf101Scf01444g01006, Peinf101Scf00111g00027, Peinf101Scf00256g06013, Peinf101Scf00281g01021, Peinf101Scf01632g02013, Peinf101Scf00255t06018, Peinf101Scf00190g04017, Peinf101Scf00047g01012, Peinf101Scf01273g00013, Peinf101Ctg13530740g00002,
Peinf101Scf00053g05013, Peinf101Scf17242g00013, Peinf101Scf00172g05003, Peinf101Scf00146g10004, Peinf101Scf00013g07018, Peinf101Scf00041g10009, Peinf101Scf00122g00018, Peinf101Scf00594g07003, Peinf101Scf00339g03022, Peinf101Scf00178g04004, Peinf101Scf00650g25031, Peinf101Scf00604g05012, Peinf101Scf02292g05001, Peinf101Scf00791g04015, Peinf101Scf00604g05015, Peinf101Scf02318g01045, Peinf101Scf00526g05002, Peinf101Scf00540t05001, Peinf101Scf00682g01056, Peinf101Scf00974g01016, Peinf101Scf01294g02004, Peinf101Scf00226g35008, Peinf101Scf00330g00017, Peinf101Scf00149g05037, Peinf101Ctg12631229g00001,
Peinf101Scf00650g22052, Peinf101Scf00605g00024, Peinf101Scf01317g03001, Peinf101Scf00500g01029, Peinf101Scf00439g00015, Peinf101Scf00969g01022, Peinf101Scf00255t06028, Peinf101Scf00441g03026, Peinf101Scf00813g02019, Peinf101Scf00197g10015, Peinf101Scf01317g01002, Peinf101Scf00423g12008, Peinf101Scf00728g05037, Peinf101Scf00120g15007, Peinf101Scf01482g07021, Peinf101Scf00255t06023, Peinf101Scf00073g19011, Peinf101Scf00395g00018, Peinf101Scf00500g09031, Peinf101Scf00235g11017, Peinf101Scf00120g02029, Peinf101Scf01065g01064, Peinf101Scf00540g02014, Peinf101Scf02587g01019, Peinf101Scf00571g23005,
Peinf101Scf00151g13003, Peinf101Scf00470g05028, Peinf101Scf00526g01016, Peinf101Scf00439g03018, Peinf101Scf00782g04012, Peinf101Scf00140g29010, Peinf101Scf01556g00025, Peinf101Scf01801g01026, Peinf101Scf00714g02018, Peinf101Scf00735g04009, Peinf101Scf00925g15019, Peinf101Scf00255g11014, Peinf101Scf01119g04005, Peinf101Scf00049g04034, Peinf101Scf00864g02012, Peinf101Scf00633g07022, Peinf101Scf01539t05001, Peinf101Scf03341g00007, Peinf101Scf00791g08030, Peinf101Scf00515g18013, Peinf101Scf01659g02010, Peinf101Scf02062g00040, Peinf101Scf00777g03031, Peinf101Scf01178g02023, Peinf101Scf00961g08056,
Peinf101Scf03459g00004, Peinf101Scf00479g01020, Peinf101Scf00129g02016, Peinf101Scf01889g09032, Peinf101Scf00137g01019, Peinf101Scf00019g21024, Peinf101Scf00255t06019, Peinf101Scf00476g08023, Peinf101Scf00049g04009, Peinf101Scf01804g00028, Peinf101Scf00269g00004, Peinf101Scf01853g06018, Peinf101Scf00791g10027, Peinf101Scf00015g02020, Peinf101Scf01633g11065, Peinf101Scf02311g00011, Peinf101Scf00707g00005, Peinf101Scf00061g00001, Peinf101Scf00851g00020, Peinf101Scf08970g00004, Peinf101Scf01775g10053, Peinf101Scf01292g03014, Peinf101Scf01292t06001, Peinf101Scf01676g02009, Peinf101Scf00471g04019,
Peinf101Scf10568g00010, Peinf101Scf00146g15064, Peinf101Scf03891g00010, Peinf101Scf00347g12016, Peinf101Scf02089g01033, Peinf101Scf00424g01014, Peinf101Scf00507t15001, Peinf101Scf00947g07009, Peinf101Scf00500g10034, Peinf101Scf04893g00002, Peinf101Scf01075g03001, Peinf101Scf00926g01020, Peinf101Scf00148g00014, Peinf101Scf02717g00004, Peinf101Scf03933g00015, Peinf101Scf00954g04004, Peinf101Scf02712g01014, Peinf101Scf00645g08019, Peinf101Scf00382g16002, Peinf101Scf02008g00009, Peinf101Scf01035g02026, Peinf101Scf00661g01032, Peinf101Scf01142g05060, Peinf101Scf04006g00013, Peinf101Scf00604g01021,
Peinf101Scf00435g13018, Peinf101Scf00500g19021, Peinf101Scf01786g00011, Peinf101Scf00968g02018, Peinf101Ctg13518254g00001, Peinf101Scf01368g02017, Peinf101Scf00652g09010, Peinf101Scf05961g00009, Peinf101Scf01482g09024, Peinf101Scf00962g26012, Peinf101Scf01516t05001, Peinf101Scf02809g00018, Peinf101Scf02792g00017, Peinf101Scf00501g04011, Peinf101Scf01279g00016, Peinf101Scf00073g11028, Peinf101Scf09533g00004, Peinf101Scf03137g00033, Peinf101Scf02017g01044, Peinf101Scf00614g01013, Peinf101Scf00206g05005, Peinf101Scf00049g08025, Peinf101Scf00702g07016, Peinf101Scf00820g00036, Peinf101Scf02717g00010,
Peinf101Scf02089g02028, Peinf101Scf07268g00003, Peinf101Scf04527g00015, Peinf101Scf00270g05007, Peinf101Scf00078g05002, Peinf101Scf00652g13014, Peinf101Scf00400g07019, Peinf101Scf00261g15017, Peinf101Scf00317g02022, Peinf101Scf00925g16012, Peinf101Scf01199g00005, Peinf101Scf00445g23011, Peinf101Scf01438g00016, Peinf101Scf00609g02006, Peinf101Scf00159g07010, Peinf101Scf00747g02035, Peinf101Scf00478g12012, Peinf101Scf00776g00003, Peinf101Scf00229g10012, Peinf101Scf00007g06012, Peinf101Scf00457g18012, Peinf101Scf01254g00001, Peinf101Scf00514g09018, Peinf101Scf01590g01016, Peinf101Scf03701g00022,
Peinf101Scf00664g06008, Peinf101Scf00358g00017, Peinf101Scf00598g00044, Peinf101Scf08518g00011, Peinf101Scf00551g01021, Peinf101Scf00835g03002, Peinf101Scf00239g14014, Peinf101Scf01117g10019, Peinf101Scf01336g03002, Peinf101Scf02246g02020, Peinf101Scf00791g13046, Peinf101Scf02008g01029, Peinf101Scf06540g00007, Peinf101Scf01801g01022, Peinf101Scf01836g10001, Peinf101Scf00889g07007, Peinf101Scf01145g08012, Peinf101Scf03193g00001, Peinf101Scf00816g00013, Peinf101Scf00364g01021, Peinf101Scf03187g01014, Peinf101Scf01786g02030, Peinf101Scf01452g10016, Peinf101Scf00889g01044, Peinf101Scf01166g03014,
Peinf101Scf00262g05017, Peinf101Scf00226g11004, Peinf101Scf00423g11009, Peinf101Scf00670g04012, Peinf101Scf02558t00001, Peinf101Scf00408g05019, Peinf101Scf00384g07016, Peinf101Scf00889g12034, Peinf101Scf00852g00010, Peinf101Scf01886g04006, Peinf101Scf00146g01020, Peinf101Scf01118g01012, Peinf101Scf00364g11017, Peinf101Scf01007g07008, Peinf101Scf03371g00002, Peinf101Scf00193g00011, Peinf101Scf00415g15017, Peinf101Scf00364g02001, Peinf101Scf00413t00001, Peinf101Scf02382g03061, Peinf101Scf00514g02011, Peinf101Scf02382g05054, Peinf101Scf00631g07004, Peinf101Scf02339g07011, Peinf101Scf00145g11006,
Peinf101Scf02092g02027, Peinf101Scf01533g05052, Peinf101Scf00231g20001, Peinf101Scf00107g02019, Peinf101Scf01099g01021, Peinf101Scf00070g12011, Peinf101Scf00652g12006, Peinf101Scf02017g01019, Peinf101Scf04116g00008, Peinf101Scf03954g00023, Peinf101Scf02778g00039, Peinf101Scf00400g07017, Peinf101Scf01142g05036, Peinf101Scf02757g01007, Peinf101Scf01601g00020, Peinf101Scf09139t00001, Peinf101Scf01057g04001, Peinf101Scf01077g08021, Peinf101Scf01123g04006, Peinf101Scf01738g04004, Peinf101Scf01294g02068, Peinf101Scf05363g00061, Peinf101Scf00664g05009, Peinf101Scf01775g01022, Peinf101Scf00286g07016

Regulon: Peinf101Scf00113g10008 targets
